VEGFA-VEGFR2 signaling (part 2 of 3)
Bos taurus pathway, WikiPathways WP3888
This pathway was inferred from Homo sapiens pathway WP3888.gpml (WP3888_r126337) with a 95.0% conversion rate.
Classified as: vascular endothelial growth factor signaling pathway; endothelial cell

- MAPK3 {T202, Y204} -> RPS6KA5 {P} (PMID 16479592)
- MAPK3 {T202, Y204} <-> (MAPK3 {Y204, T202}, MAPK1 {Y187, T185}) (PMID 24966171, 10067868)
- (MAPK3 {Y204, T202}, MAPK1 {Y187, T185}) -> ELK1 (dashed line; PMID 10336480)
- (MAPK3 {Y204, T202}, MAPK1 {Y187, T185}) -> SRF (dashed line; PMID 15180964)
- (MAPK3 {Y204, T202}, MAPK1 {Y187, T185}) -> ATF2 {T71, T69} (dashed line; PMID 24966171, 20507983)
- SRF drives transcription or translation of EGR3 (PMID 19965691, 14525795, 18059339)
- ATF2 {T71, T69} drives transcription or translation of PLAU (PMID 24966171)
- ATF2 {T71, T69} drives transcription or translation of BCL2L1 (PMID 20507983)
- PLAU -> Promotes endothelial- leukocyte interactions (dashed line; PMID 24966171)
- (RELA, NFKB1) <-> (RELA, NFKB1) (PMID 15308628, 11280761, 10331420, 11108718)
- (RELA, NFKB1) drives transcription or translation of SOD2 (PMID 15308628)
- (RELA, NFKB1) drives transcription or translation of PLAU (PMID 11108718)
- (RELA, NFKB1) drives transcription or translation of CCL2 (PMID 10331420)
- YWHAE -> HDAC7 {S194, S479, S397} (PMID 18617643)
- PPP3CA -> (NFATC2 {deP}, NFATC1) (PMID 10022890, 15184502, 25910937, 12427739, 19914243, 19661463)
- (MAPK9, MAPK8 {Y185, T183}) -> JUN {S63} (dashed line; PMID 22592917)
- (MAPK9, MAPK8 {Y185, T183}) drives transcription or translation of PTGS2 (dashed line; PMID 16336951)
- EIF2A {S51} -> ATF4 (dashed line; PMID 24746698)
- ATF4 drives transcription or translation of DNAJB9 (dashed line; PMID 24746698)
- TEAD4 <-> TEAD4 (PMID 21169383)
- TEAD4 drives transcription or translation of RCAN1 (PMID 21169383, 18840614)
- TEAD4 -> EC proliferation, migration, tube formation and angiogenesis (dashed line; PMID 21169383)
- CY <-> NU
- FOXO3 <-> FOXO3 (PMID 14656735)
- FOXO4 <-> FOXO4 {S197} (PMID 14656735)
- NFATC2 {deP} <-> NFATC2 {deP} (PMID 10022890, 15184502, 25910937, 12427739)
- NFATC2 {deP} -> EC Migration (dashed line; PMID 25910937)
- NFATC1 <-> NFATC1 (PMID 12427739, 19914243, 19661463)
- NFATC1 drives transcription or translation of RCAN1 (PMID 19914243, 15016650, 15448146)
- NFATC1 drives transcription or translation of ACKR3 (PMID 25157100)
- NFATC1 drives transcription or translation of (PTGS2, ADAMTS1) (PMID 26217013, 14525795)
- NFATC1 drives transcription or translation of (JAG1, DKK1, CCL2, CXCL8, AMOT, BMP10, HBEGF) (PMID 19914243)
- (PXN {pY}, VCL {S346}) -> Focal adhesion assembly and cell migration (dashed line; PMID 15247219)
- STAT3 {P} drives transcription or translation of BCL2 (PMID 18981713)
- BCL2 -> Endothelial cell survival (dashed line; PMID 18981713)
- HDAC5 {S259, S498} <-> HDAC5 {S259, S498} (PMID 18332134)
- CREBBP -> ETS1 {T38, S41, Ac} (PMID 28851877)
- NR4A3 -> Endothelial cell survival (dashed line; PMID 14656735)
- AP1 complex drives transcription or translation of NOS3 (https://www.webmedcentral.com/wmcpdf/Article_WMC001111.pdf; PMID 27695625)
- ATF2 {T69, T71} drives transcription or translation of BCL2L1 (PMID 20507983)
- BCL2L1 -> Endothelial cell survival (dashed line; PMID 20507983)
- CCND1 -> Endothelial cell Proliferation and migration (dashed line; PMID 26136364)
- GATA2 drives transcription or translation of DLL4 (PMID 28946938)
- Gene expression -> AKT1 {S473} (dashed line; PMID 24746698)
- AKT1 {S473} -> Endothelial cell survival (dashed line; PMID 24746698)
- Multiple colored edges are introduced to distinguish the connecting nodes <-> PM
- SELE -> Promotes endothelial- leukocyte interactions (dashed line; PMID 11108718)
- RND1 -> EC Migration (dashed line; PMID 25157100)

Also drawn, without a connecting line: VEGFA; ADAM9; FGB; ITGAV; FGG; TNFRSF25; EPHB2; EPN1; EPS15; ABCF2; CNP; USP10; MYH11; SSR3; ACOT9; CRIP2; FAM120A; MYO1C; SET; HGS {Y334}; ACTG1; CSRP1; YWHAE; MYO6; SPIRE1; STAM; CTNNB1; AKAP2; CSRP2; FGD5; NAP1L1; SRP54; ALDOA; CCN1; ZC3H15; NUMB; SRPK1; AP2A1; DECR1; FHOD1; MOV10; SSR4; AP2S1; DHX36; VPS39; NAPA; STIP1; NOX4; ASCC3; DNAJA1; FLII; NCL (NUCLEOLIN); SYNJ1; CYBB; ALB; DNAJB4; FMNL3; NEXN; TAOK2; ARF4; DPM1; GAPDH; OCRL; TBCA; EEA1 [vesicle]; RAB5A [vesicle]; RAB4A [vesicle]; KDR [vesicle]; ARMCX1; EIF3H; FARSB; P4HA2; ELOC; PRKCZ; ARPC5L; DHX29; FN1; P4HB; TFCP2; ANXA1; DSC1; FSCN1; PABPC1; TKT; PRKD2; TUBB8; EIF3D; FXR2; PBXIP1; TMOD1; CTNNB1 [vesicle]; BSG; EIF3F; GIGYF2; PDE4DIP; TMOD3; RICTOR; CALR; EIF4G1; GLUD1; PFN1; TPP1; MTOR; CAPZB; EIF4G2; GRSF1; PGD; TFAM; MLST8; CCT7; EPB41; HBD; PGK1; TMSB10; ERN1 {P} [endoplasmic reticulum]; PIK3R2; SHROOM2; TXNDC5; PLOD3; TMSB4X; COPG1; ATF6 [endoplasmic reticulum]; MAP2K1 {S222, S218}; CALU; EPRS1; HMGB1; PRDX2; TPM3; EIF2AK3 [endoplasmic reticulum]; RAB11A [vesicle]; TXNIP; CGNL1; UBAP2L; HSP90AB2P; PDIA6; TRIP4; MAPKAP1; MAP2K2; ITGB1; INPP4B [vesicle]; CLIC1; EWSR1; HTRA1; PPM1G; TUBA1C; PLAUR; LDHA; PPP2CA; PRDX6; IQGAP1; KANK1; PLAU; QKI; RBM39; RCN1; RPL10A; RPL27; MAPK1 {Y185}; PRKRA; PRRC2C; PSMD11; PSMD4; PTMA; MAPK3 {T183}; INPP5K; LMAN1; LRRC59; LRRFIP2; LUC7L; HYOU1; IDH2; PPP1CA; SND1; MICAL2; STAT6 {P}; RPL7; RPLP2; RPS11; RPL39P5; RPL5; PRKAA2; PTPN14; RPL13A; RPL18A; RPL26; SARS1; ATP6V0D1; HSP90AA1; KATNAL2; SH3BGRL3; SLC25A11; ATP6V1E1; CACNA2D1; CCDC124; TPCN2 [vesicle]; NFKB1; FAS; HDAC1; MAPK9; TNFRSF10C (LOC510798); SMARCA2; FADD; FAF1; ACACB (UNG); BIN1; HSPA1A; MAPK1 {Y187, T185}; MAPK3 {Y204, T202}; RELA; LARP7; HDAC9 {S254, S245}; ARNT; TAL1; HDAC4 {S467, S 246}; HERPUD1; NRARP; NR4A1; CCRL2; PIK3R1; ICAM1; CXCL8; RCAN2; MMP14; ZNF555; DLL4; BMP2; HBEGF; ADAMTS1; DUSP5; FUT1; MEF2C; NR4A2; EGR1; PTGS2; SDF2L1; IER5; RAB37; NR4A3; JAG1; CHAC1; MAP2K3; CYCS; DKK1; HLX; SIAH2; SLC39A14; IGFBP3; CCL2; C21H15orf39 (PRMT2IP); TRAF3IP2; FJX1; SEMA6D; AMOT; TMEM170A; SLC25A25; EPHA2; ADAMTS9; BMP10; SLC2A14; NDRG1; ADRB2; PNP; CASC10; APOLD1

Members (426): STAT3, ROCK2, PRKD2, MAPK3, MAPK1, MAP2K3, MAP2K6, MAPK9, MAPK8, PRKCZ, PIK3R2, UNG, NCF2, MAPK12, RAP1B, KDR, ABCF2, FADD, ELOA, FAF1, FAS, BIN1, BMX, HDAC1, LOC510798, HSPA1A, SMARCA2, DOK1, GAB1, VEGFA, MAPK14, NCK1, FYN, PAK2, STAT1, STAT6, FRS2, CRK, PRKCI, SRC, RAPGEF1, RAP1A, ITGAV, ITGB3, BCAR1, PLCG1, SHC1, SHC2, PTK2, IQGAP1, RAC1, ITGB5, ITGB1, SH2D2A, TPCN2, MAPKAPK2, PLAU, CAPN2, MYL2, ROCK1, RHOA, RHOC, MAP2K1, CBL, KCNC3, PRKCB, PRKCA, RAF1, PBK, HRAS, PRKD1, HDAC5, PRKCD, PRKCE, PLA2G4A, HSPB1, INPP4B, CAV1, CDH5, PTPN11, CSK, PTK2B, HSP90AA1, AFDN, FHL2, PLCB3, CDC42, WASF1, NCF1, PAK1, PTPN9, PTPRZ1, NUCLEOLIN, MYH9, AKT1, FOXO1, RELA, NFKBIA, PLA2G5, RPS6KA5, PIK3R1, NOS3, LIMK1, CFL1, VAV2, FLNB, PFN1, ATF2, GRB2, PXN, GJA1, PTPRJ, SHB, RPS6KB1, TXNIP, LOC101903026, TXN, PTPN6, GRB10, PRKAA1, CREB1, CAMKK2, ACACA, PRKAA2, ARHGEF15, RHOJ, PDPK1, RICTOR, MLST8, MAPKAP1, MTOR, NDRG1, GSK3B, AKT1S1, RPS6, EIF2AK3, ERN1, ATF6, EIF2A, ATF4, DNAJB9, HERPUD1, EZR, TRPC1, KL, PIK3CA, RAB5A, CTNND1, CTNNB1, CTNNA1, MAP2K2, FBXW11, EEA1, SLC8A1, HGS, STAM, GIPC1, MYO6, PTPN1, RAB11A, ARRB2, VCL, CLTC, MAPKAPK5, NRP2, MAP3K5, MAP2K7, MAP2K4, JUN, ARF6, ANXA1, NFATC2, NFATC1, PTGS2, RND1, EGR1, SRF, NR4A2, NR4A3, PPP3CA, JAG1, DKK1, CCL2, CXCL8, AMOT, BMP10, TEAD4, NFKB1, ICAM1, SELE, FOXO4, FOXO3, RAB4A, EPS15, EPN1, OCLN, ITCH, HDAC7, YWHAE, HDAC9, HDAC4, MEF2C, CCND1, RCAN2, MMP14, MKNK1, EIF4E, ELK1, PLAUR, MMP2, F3, NR4A1, BCL2L1, SOD2, ADAMTS1, ACKR3, EGR3, HBEGF, RCAN1, BCL2, ERG, NOTCH4, ETS1, PRKG1, FGA, MMRN2, TNXB, IGFBP7, GPC1, CCN2, PGF, FGB, FGG, FLT1, RACK1, BIRC5, MDM2, ADAM9, ADAM10, S1PR1, SCUBE2, ENG, FGD5, ARNT, TAL1, GATA2, LDB2, DLL4, GPX1, CYCS, CHAC1, PRMT2IP, RAB37, ADRB2, TRAF3IP2, DUSP5, EPHA2, FJX1, TMEM170A, SDF2L1, IER5, SLC39A14, ZNF555, HLX, NRARP, SLC25A25, CCRL2, PNP, APOLD1, FUT1, SIAH2, TRPC3, SLC7A1, BRD4, LARP7, CREBBP, BMP2, SEMA6D, ADAMTS9, IGFBP3, CYBB, NOX4, EPHB2, SDCBP, ABL1, TNFRSF25, ACOT9, ACTG1, ALB, ALDOA, AP2A1, AP2S1, ARF4, ARMCX1, ARPC5L, ASCC3, ATP6V0D1, CSRP2, CCN1, DECR1, DHX29, DHX36, DNAJA1, DNAJB4, DPM1, DSC1, EIF3D, EIF3F, EIF3H, EIF4G1, EIF4G2, GRSF1, HMGB1, HTRA1, HYOU1, IDH2, INPP5K, KANK1, KATNAL2, LDHA, LMAN1, P4HB, PABPC1, PBXIP1, PDE4DIP, PDIA6, PGD, PGK1, PLOD3, PPM1G, PPP1CA, PPP2CA, PRDX2, PRDX6, PRKRA, RPL7, RPLP2, RPS11, SARS1, SET, SH3BGRL3, SHROOM2, SLC25A11, SND1, SPIRE1, SRP54, SRPK1, SSR3, SSR4, STIP1, ATP6V1E1, BSG, CACNA2D1, CALR, CALU, CAPZB, CCDC124, CCT7, CDC42BPB, CGNL1, CLIC1, CNP, COPG1, CRIP2, CSRP1, EPB41, EPRS1, EWSR1, FAM120A, FARSB, FHOD1, FLII, FMNL3, FN1, FSCN1, FXR2, GAPDH, GIGYF2, GLUD1, LRRC59, LRRFIP2, LUC7L, MICAL2, MOV10, MYH11, MYO1C, NAP1L1, NAPA, NEXN, NUMB, OCRL, P4HA2, PRRC2C, PSMD11, PSMD4, PTMA, PTPN14, QKI, RBM39, RCN1, RPL10A, RPL13A, RPL18A, RPL26, RPL27, RPL5, SYNJ1, TAOK2, TBCA, ELOC, TFAM, TFCP2, TKT, TMOD1, TMOD3, TMSB10, TMSB4X, TPM3, TPP1, TRIP4, TUBA1C, TXNDC5, UBAP2L, USP10, VPS39, ZC3H15

Diagram labels: VEGFA SIGNALING PATHWAY IN ENDOTHELIAL CELLS; Multiple VEGFA isoforms; -111; -121a; -162; -145a; -165a; -183a; -189a; VEGFA-165a; -148; -121b; -206; -145b; -165b; -183b; -189b; Pro; Soluble and cleaved FLT1 may sequester VEGFA from VEGFR2; Regulation of receptor endocytosis and recycling; Tight junction disruption; Active; Ca2+; Gap junction disruption; Promotes endocytosis; Na+; Intake; Clathrin mediated; Involved in the activation of VEGFR2; Clathrin dependent internalization; Mostly clathrin dependent internalization; BCAR1 interactome (10', 30', 60'); Endosome; 230 kDa; PLC-PKC Module; ER stress-independent VEGF-UPR machinery mediated pathway; Cysteine oxidation of VEGFR2 and SRC; 160 kDa; FAK Module; RAC Module; Clathrin mediated Gap junction internalization; Lysosome mediated partial proteosomal degradation; mTORC1; mTORC2; At cell leading edge; Mitochondrial; Calcium release from ER; RHOA Module; PI3K-AKT-MTOR Module; Cytosolic; Endolysosomal calcium store; ERK Module; JNK Module; LEGEND; T172; Small molecules; PROTEIN; mRNA; Protein Complex; P38 MAPK Module; PKC delta/ beta dependent; PKC delta/ Zeta dependent; Increased expression; Decreased expression; Modified form; Solid edges; Leads to, through unknown or not reported intermediates; Unique solid edges between receptor and other proteins; STAT Module; Direct protein-protein interactions associated with VEGFR2 phospho-Y801; Direct protein-protein interactions associated with VEGFR2 phospho-Y951; Direct protein-protein interactions associated with VEGFR2 phospho-Y1175; Direct protein-protein interactions associated with VEGFR2 phospho-Y1214; Direct protein-protein interactions associated with FLT1 phospho -Y794, -Y1169, -Y1213 & -Y1333; NFKB Module; Generic edges between proteins; Direct protein interactions of VEGFR2 for which a specific VEGFR2 phosphosite involvement is not reported AND also represents direct protein-protein interactions between other proteins; Dissociation of direct protein-protein interactions; Direct phosphorylations by VEGFR2 AND also represents other direct kinase-substrate phosphorylation events; Direct dephosphorylation of substrates by phosphatases; Direct ubiquitination of substrates by E3 ubiquitin ligases; Direct protein cleavage of substrates by proteases; Direct inhibition of protein activity; Protein transport across multiple cell compartments; Activation of MEF2 by nuclear export of HDACs; PIP2 PtdIns(4,5)P2 PIP3 PtdIns(3,4,5)P3 DAG Diacylglycerol IP3 Inositol triphosphate ROS Reactive oxygen species ONOO- Peroxynitrite NAADP Nicotinic acid adenine dinucleotide phosphate ATP Adenosine triphosphate GTP Guanosine triphosphate ADP Adenosine diphosphate NO Nitric Oxide cGMP Cyclic GMP AA Arachidonic Acid PGI2 Prostaglandin I2; Decreased expression by nuclear export of FOXO1/3/4; Leads to, through unknown or not reported/studied intermediates; Transcriptional regulation of gene expression (multiple colours); Protein translocation;
Phosphorylated form with/without site & residue; Plasma membrane; Cytoplasm; Ubiquitinated form with/without site & residue; Methylated form with/without site & residue; PTMs; Endoplasmic reticulum; Mitochondrion; Glutathionilated form with/without site & residue; Nucleus; S-nitrosilated form; acetylated form
Literature for components:
- RAC1 {GTP}: PMID 11525641, 12654612
- HRAS {GTP}: PMID 11682481
- HSPB1 {S82, S15, S78}: PMID 20463056
- NFKBIA {P}: PMID 21905169
- CFL1 {S3}: PMID 20463056
- RHOJ {GTP}: PMID 22103495
- PIK3CA: PMID 20413783
- F3: PMID 19718476
- EGR3: PMID 19718476
- MEF2C: PMID 19718476
- PLAU: PMID 19718476
References:
- Fujio Y et al. (1999) Akt mediates cytoprotection of endothelial cells by vascular endothelial growth factor in an anchorage-dependent manner. J Biol Chem. PMID 10347193
- Lamalice L et al. (2004) Phosphorylation of tyrosine 1214 on VEGFR2 is required for VEGF-induced activation of Cdc42 upstream of SAPK2/p38. Oncogene. PMID 14724572
- Jiang BH et al. . PMID 18440854
- Abid MR et al. (2004) Vascular endothelial growth factor activates PI3K/Akt/forkhead signaling in endothelial cells. Arterioscler Thromb Vasc Biol. PMID 14656735
- Bhattacharya R et al. (2009) Distinct role of PLCbeta3 in VEGF-mediated directional migration and vascular sprouting. J Cell Sci. PMID 19295129
- Eriksson A et al. (2003) Small GTP-binding protein Rac is an essential mediator of vascular endothelial growth factor-induced endothelial fenestrations and vascular permeability. Circulation. PMID 12654612
- Carmona G et al. (2009) Role of the small GTPase Rap1 for integrin activity regulation in endothelial cells and angiogenesis. Blood. PMID 18805968
- Pin AL et al. (2012) Annexin-1-mediated endothelial cell migration and angiogenesis are regulated by vascular endothelial growth factor (VEGF)-induced inhibition of miR-196a expression. J Biol Chem. PMID 22773844
- Kroll J et al. (1997) The vascular endothelial growth factor receptor KDR activates multiple signal transduction pathways in porcine aortic endothelial cells. J Biol Chem. PMID 9405464
- Gu Y et al. (2003) Hematopoietic cell regulation by Rac1 and Rac2 guanosine triphosphatases. Science. PMID 14564009
- Uhrin P et al. (2013) uPAR: a modulator of VEGF-induced angiogenesis. Cell Adh Migr. PMID 23076213
- Shaw RJ et al. . PMID 15261145
- Koh W et al. . PMID 19435802
- Suarez S et al. (2001) VEGF transiently disrupts gap junctional communication in endothelial cells. J Cell Sci. PMID 11228166
- Zhang Z et al. (2010) VEGF-dependent tumor angiogenesis requires inverse and reciprocal regulation of VEGFR1 and VEGFR2. Cell Death Differ. PMID 19834490
- Koika V et al. (2010) PKG-I inhibition attenuates vascular endothelial growth factor-stimulated angiogenesis. Vascul Pharmacol. PMID 20813203
- Liao WX et al. (2010) Deciphering mechanisms controlling placental artery endothelial cell migration stimulated by vascular endothelial growth factor. Endocrinology. PMID 20463056
- Kawamura H et al. (2008) Vascular endothelial growth factor (VEGF)-A165b is a weak in vitro agonist for VEGF receptor-2 due to lack of coreceptor binding and deficient regulation of kinase activity. Cancer Res. PMID 18559514
- Del Valle-Pérez B et al. (2010) Filamin B plays a key role in vascular endothelial growth factor-induced endothelial cell motility through its interaction with Rac-1 and Vav-2. J Biol Chem. PMID 20110358
- Benedito R et al. (2009) The notch ligands Dll4 and Jagged1 have opposing effects on angiogenesis. Cell. PMID 19524514
- Singh AJ et al. (2007) A critical role for the E3-ligase activity of c-Cbl in VEGFR-2-mediated PLCgamma1 activation and angiogenesis. Proc Natl Acad Sci U S A. PMID 17372230
- Brugarolas J et al. (2004) Regulation of mTOR function in response to hypoxia by REDD1 and the TSC1/TSC2 tumor suppressor complex. Genes Dev. PMID 15545625
- Abid MR et al. (2007) NADPH oxidase activity selectively modulates vascular endothelial growth factor signaling pathways. J Biol Chem. PMID 17908694
- Gliki G et al. (2001) Vascular endothelial growth factor-induced prostacyclin production is mediated by a protein kinase C (PKC)-dependent activation of extracellular signal-regulated protein kinases 1 and 2 involving PKC-delta and by mobilization of intracellular Ca2+. Biochem J. PMID 11171046
- Wang Y et al. (2010) Ephrin-B2 controls VEGF-induced angiogenesis and lymphangiogenesis. Nature. PMID 20445537
- . PMID 12480817
- Guertin DA et al. . PMID 17613433
- Qi JH et al. (2001) VEGF-induced activation of phosphoinositide 3-kinase is dependent on focal adhesion kinase. Exp Cell Res. PMID 11161716
- Zhuang G et al. (2013) Phosphoproteomic analysis implicates the mTORC2-FoxO1 axis in VEGF signaling and feedback activation of receptor tyrosine kinases. Sci Signal. PMID 23592840
- Herzog B et al. (2011) VEGF binding to NRP1 is essential for VEGF stimulation of endothelial cell migration, complex formation between NRP1 and VEGFR2, and signaling via FAK Tyr407 phosphorylation. Mol Biol Cell. PMID 21653826
- . PMID 29100366
- Lampugnani MG et al. (2006) Vascular endothelial cadherin controls VEGFR-2 internalization and signaling from intracellular compartments. J Cell Biol. PMID 16893970
- . PMID 28271280
- Stoletov KV et al. (2004) Nck and Crk mediate distinct VEGF-induced signaling pathways that serve overlapping functions in focal adhesion turnover and integrin activation. Exp Cell Res. PMID 15051508
- Favia A et al. (2014) VEGF-induced neoangiogenesis is mediated by NAADP and two-pore channel-2-dependent Ca2+ signaling. Proc Natl Acad Sci U S A. PMID 25331892
- Bartoli M et al. . PMID 10961983
- Côté MC et al. (2010) Regulation of vascular endothelial growth factor-induced endothelial cell migration by LIM kinase 1-mediated phosphorylation of annexin 1. J Biol Chem. PMID 20061392
- Guo D et al. (1995) Vascular endothelial cell growth factor promotes tyrosine phosphorylation of mediators of signal transduction that contain SH2 domains. Association with endothelial cell proliferation. J Biol Chem. PMID 7896817
- Heo SH et al. (2010) Expression profiling of ETS and MMP factors in VEGF-activated endothelial cells: role of MMP-10 in VEGF-induced angiogenesis. J Cell Physiol. PMID 20432469
- Evans IM et al. (2008) Vascular endothelial growth factor induces heat shock protein (HSP) 27 serine 82 phosphorylation and endothelial tubulogenesis via protein kinase D and independent of p38 kinase. Cell Signal. PMID 18440775
- Arcondéguy T et al. (2013) VEGF-A mRNA processing, stability and translation: a paradigm for intricate regulation of gene expression at the post-transcriptional level. Nucleic Acids Res. PMID 23851566
- Kim SF et al. . PMID 16373578
- . PMID 28536097
- Yamaoka-Tojo M et al. (2004) IQGAP1, a novel vascular endothelial growth factor receptor binding protein, is involved in reactive oxygen species--dependent endothelial migration and proliferation. Circ Res. PMID 15217908
- Luque A et al. (2003) ADAMTS1/METH1 inhibits endothelial cell proliferation by direct binding and sequestration of VEGF165. J Biol Chem. PMID 12716911
- Yoshizuka N et al. (2012) A novel function of p38-regulated/activated kinase in endothelial cell migration and tumor angiogenesis. Mol Cell Biol. PMID 22124154
- Dayanir V et al. . PMID 11278468
- Stoletov KV et al. . PMID 15051508
- Levine YC et al. (2007) Agonist-modulated regulation of AMP-activated protein kinase (AMPK) in endothelial cells. Evidence for an AMPK -> Rac1 -> Akt -> endothelial nitric-oxide synthase pathway. J Biol Chem. PMID 17519230
- . PMID 29065929
- . PMID 29545238
- Roux PP et al. (2004) Tumor-promoting phorbol esters and activated Ras inactivate the tuberous sclerosis tumor suppressor complex via p90 ribosomal S6 kinase. Proc Natl Acad Sci U S A. PMID 15342917
- . PMID 28183800
- Ikuta T et al. (2000) Extracellular matrix tenascin-X in combination with vascular endothelial growth factor B enhances endothelial cell proliferation. Genes Cells. PMID 11122379
- Zeng H et al. (2002) KDR stimulates endothelial cell migration through heterotrimeric G protein Gq/11-mediated activation of a small GTPase RhoA. J Biol Chem. PMID 12244099
- Lamalice L et al. (2006) Phosphorylation of Tyr1214 within VEGFR-2 triggers the recruitment of Nck and activation of Fyn leading to SAPK2/p38 activation and endothelial cell migration in response to VEGF. J Biol Chem. PMID 16966330
- Pang X et al. (2010) Methyl 2-cyano-3,11-dioxo-18-olean-1,12-dien-30-oate (CDODA-Me), a derivative of glycyrrhetinic acid, functions as a potent angiogenesis inhibitor. J Pharmacol Exp Ther. PMID 20631299
- Abid MR et al. (2004) Vascular endothelial growth factor-mediated induction of manganese superoxide dismutase occurs through redox-dependent regulation of forkhead and IkappaB/NF-kappaB. J Biol Chem. PMID 15308628
- Kim I et al. (2001) Vascular endothelial growth factor expression of intercellular adhesion molecule 1 (ICAM-1), vascular cell adhesion molecule 1 (VCAM-1), and E-selectin through nuclear factor-kappa B activation in endothelial cells. J Biol Chem. PMID 11108718
- Liu D et al. (2003) Vascular endothelial growth factor-regulated gene expression in endothelial cells: KDR-mediated induction of Egr3 and the related nuclear receptors Nur77, Nurr1, and Nor1. Arterioscler Thromb Vasc Biol. PMID 14525795
- Wang F et al. (2011) RACK1 regulates VEGF/Flt1-mediated cell migration via activation of a PI3K/Akt pathway. J Biol Chem. PMID 21212275
- . PMID 21245381
- Labrecque L et al. . PMID 12529448
- Ha CH et al. . PMID 18332134
- Luo SW et al. (2009) Regulation of heterochromatin remodelling and myogenin expression during muscle differentiation by FAK interaction with MBD2. EMBO J. PMID 19661918
- Wang S et al. (2008) Control of endothelial cell proliferation and migration by VEGF signaling to histone deacetylase 7. Proc Natl Acad Sci U S A. PMID 18509061
- Kikuchi A et al. . PMID 22017973
- Haddad P et al. (2011) Nox2-derived reactive oxygen species contribute to hypercholesterolemia-induced inhibition of neovascularization: effects on endothelial progenitor cells and mature endothelial cells. Atherosclerosis. PMID 21524749
- Sacco F et al. . PMID 19494114
- Bhattacharya R et al. (2008) Src homology 2 (SH2) domain containing protein tyrosine phosphatase-1 (SHP-1) dephosphorylates VEGF Receptor-2 and attenuates endothelial DNA synthesis, but not migration*. J Mol Signal. PMID 18377662
- Hoeppner LH et al. (2015) RhoC maintains vascular homeostasis by regulating VEGF-induced signaling in endothelial cells. J Cell Sci. PMID 26136364
- . PMID 28278510
- Bodnar RJ et al. (2006) IP-10 blocks vascular endothelial growth factor-induced endothelial cell motility and tube formation via inhibition of calpain. Circ Res. PMID 16484616
- Wang S et al. (2015) Regulation of endothelial cell proliferation and vascular assembly through distinct mTORC2 signaling pathways. Mol Cell Biol. PMID 25582201
- . PMID 27695625
- . PMID 28946938
- Holmes K et al. . PMID 17658244
- Dikov MM et al. (2001) Vascular endothelial growth factor effects on nuclear factor-kappaB activation in hematopoietic progenitor cells. Cancer Res. PMID 11280761
- Jopling HM et al. (2014) Endosome-to-Plasma Membrane Recycling of VEGFR2 Receptor Tyrosine Kinase Regulates Endothelial Function and Blood Vessel Formation. Cells. PMID 24785348
- Kobayashi S et al. (2004) The c-Cbl/CD2AP complex regulates VEGF-induced endocytosis and degradation of Flt-1 (VEGFR-1). FASEB J. PMID 15001553
- Rao A et al. . PMID 9143705
- Zaichuk TA et al. (2004) Nuclear factor of activated T cells balances angiogenesis activation and inhibition. J Exp Med. PMID 15184502
- Sasaki A et al. . PMID 12717443
- Dragoni S et al. (2011) Vascular endothelial growth factor stimulates endothelial colony forming cells proliferation and tubulogenesis by inducing oscillations in intracellular Ca2+ concentration. Stem Cells. PMID 21905169
- Domigan CK et al. (2015) Autocrine VEGF maintains endothelial survival through regulation of metabolism and autophagy. J Cell Sci. PMID 25956888
- Narasimhan P et al. . PMID 19228841
- Wheeler-Jones C et al. (1997) Vascular endothelial growth factor stimulates prostacyclin production and activation of cytosolic phospholipase A2 in endothelial cells via p42/p44 mitogen-activated protein kinase. FEBS Lett. PMID 9450544
- Jang GH et al. (2010) Differential functions of genes regulated by VEGF-NFATc1 signaling pathway in the migration of pulmonary valve endothelial cells. FEBS Lett. PMID 19914243
- Marchand C et al. (2006) Role of MSK1 in the signaling pathway leading to VEGF-mediated PAF synthesis in endothelial cells. J Cell Biochem. PMID 16479592
- Tran J et al. (1999) Marked induction of the IAP family antiapoptotic proteins survivin and XIAP by VEGF in vascular endothelial cells. Biochem Biophys Res Commun. PMID 10544009
- Bryan BA et al. . PMID 20400538
- Abedi H et al. (1997) Vascular endothelial growth factor stimulates tyrosine phosphorylation and recruitment to new focal adhesions of focal adhesion kinase and paxillin in endothelial cells. J Biol Chem. PMID 9182576
- Meadows KN et al. (2001) Vascular endothelial growth factor induction of the angiogenic phenotype requires Ras activation. J Biol Chem. PMID 11682481
- Suehiro J et al. (2014) Genome-wide approaches reveal functional vascular endothelial growth factor (VEGF)-inducible nuclear factor ofactivated T cells (NFAT) c1 binding to angiogenesis-related genes in the endothelium. J Biol Chem. PMID 25157100
- Lakshmikanthan S et al. (2011) Rap1 promotes VEGFR2 activation and angiogenesis by a mechanism involving integrin αvβ₃. Blood. PMID 21636859
- Sawano A et al. (1997) The phosphorylated 1169-tyrosine containing region of flt-1 kinase (VEGFR-1) is a major binding site for PLCgamma. Biochem Biophys Res Commun. PMID 9299537